Siroheme biosynthesis in Isoalcanivorax pacificus W11-5

Class: Porphyrin-containing compound metabolism. Proteins placed by automatic annotation (unreviewed entries).

Sub-pathway: precorrin-2 from uroporphyrinogen III
Step 1 of 1: uroporphyrinogen-III C-methyltransferase (EC 2.1.1.107); precorrin-2 dehydrogenase (EC 1.3.1.76); sirohydrochlorin ferrochelatase (EC 4.99.1.4). Genes: cysG (S7S_08990, A0A0B4XPM2)
  uroporphyrinogen III + 2 S-adenosyl-L-methionine = precorrin-2 + 2 S-adenosyl-L-homocysteine + H(+) [RHEA:32459]
  precorrin-2 + NAD(+) = sirohydrochlorin + NADH + 2 H(+) [RHEA:15613]
  siroheme + 2 H(+) = sirohydrochlorin + Fe(2+) [RHEA:24360]

Not placed at a step:
Other members. Genes: S7S_08775 (A0A0B4XIP8)
